A KEGG organism pathway
Organism: Candidatus Pseudomonas adelgestsugas (Prokaryotes > Bacteria > other Gammaproteobacteria > Pseudomonas)
Derived from the reference map by orthology, which does not show that the pathway is active here.

[Genes]
  C3B55_00256: 16S ribosomal RNA [K01977]
  C3B55_00257: 23S ribosomal RNA [K01980]
  C3B55_00630: 5S ribosomal RNA [K01985]
  rpsA (C3B55_00692): 30S ribosomal protein S1 [K02945]
  rpsB (C3B55_00771): 30S ribosomal protein S2 [K02967]
  rpsC (C3B55_00283): 30S ribosomal protein S3 [K02982]
  rpsD (C3B55_00302): 30S ribosomal protein S4 [K02986]
  rpsE (C3B55_00294): 30S ribosomal protein S5 [K02988]
  rpsF (C3B55_00237): 30S ribosomal protein S6 [K02990]
  rpsG (C3B55_00273): 30S ribosomal protein S7 [K02992]
  rpsH (C3B55_00291): 30S ribosomal protein S8 [K02994]
  rpsI (C3B55_00538): 30S ribosomal protein S9 [K02996]
  rpsJ (C3B55_00276): 30S ribosomal protein S10 [K02946]
  rpsK (C3B55_00301): 30S ribosomal protein S11 [K02948]
  rpsL (C3B55_00272): 30S ribosomal protein S12 [K02950]
  rpsM (C3B55_00300): 30S ribosomal protein S13 [K02952]
  rpsN (C3B55_00290): 30S ribosomal protein S14 [K02954]
  rpsO (C3B55_00377): 30S ribosomal protein S15 [K02956]
  rpsP (C3B55_00942): 30S ribosomal protein S16 [K02959]
  rpsQ (C3B55_00286): 30S ribosomal protein S17 [K02961]
  rpsR (C3B55_00238): 30S ribosomal protein S18 [K02963]
  rpsS (C3B55_00281): 30S ribosomal protein S19 [K02965]
  rpsT (C3B55_00417): 30S ribosomal protein S20 [K02968]
  rpsU (C3B55_00112): 30S ribosomal protein S21 [K02970]
  rplA (C3B55_00267): 50S ribosomal protein L1 [K02863]
  rplB (C3B55_00280): 50S ribosomal protein L2 [K02886]
  rplC (C3B55_00277): 50S ribosomal protein L3 [K02906]
  rplD (C3B55_00278): 50S ribosomal protein L4 [K02926]
  rplE (C3B55_00289): 50S ribosomal protein L5 [K02931]
  rplF (C3B55_00292): 50S ribosomal protein L6 [K02933]
  rplI (C3B55_00240): 50S ribosomal protein L9 [K02939]
  rplJ (C3B55_00268): 50S ribosomal protein L10 [K02864]
  rplK (C3B55_00266): 50S ribosomal protein L11 [K02867]
  rplL (C3B55_00269): 50S ribosomal protein L7/L12 [K02935]
  rplM (C3B55_00539): 50S ribosomal protein L13 [K02871]
  rplN (C3B55_00287): 50S ribosomal protein L14 [K02874]
  rplO (C3B55_00296): 50S ribosomal protein L15 [K02876]
  rplP (C3B55_00284): 50S ribosomal protein L16 [K02878]
  rplQ (C3B55_00304): 50S ribosomal protein L17 [K02879]
  rplR (C3B55_00293): 50S ribosomal protein L18 [K02881]
  rplS (C3B55_00939): 50S ribosomal protein L19 [K02884]
  rplT (C3B55_00789): 50S ribosomal protein L20 [K02887]
  rplU (C3B55_00984): 50S ribosomal protein L21 [K02888]
  rplV (C3B55_00282): 50S ribosomal protein L22 [K02890]
  rplW (C3B55_00279): 50S ribosomal protein L23 [K02892]
  rplX (C3B55_00288): 50S ribosomal protein L24 [K02895]
  rplY (C3B55_00402): 50S ribosomal protein L25 [K02897]
  rpmA (C3B55_00983): 50S ribosomal protein L27 [K02899]
  rpmB (C3B55_00033): 50S ribosomal protein L28 [K02902]
  rpmC (C3B55_00285): 50S ribosomal protein L29 [K02904]
  rpmD (C3B55_00295): 50S ribosomal protein L30 [K02907]
  rpmE (C3B55_00183): 50S ribosomal protein L31 [K02909]
  rpmF (C3B55_00880): 50S ribosomal protein L32 [K02911]
  rpmG (C3B55_00034): 50S ribosomal protein L33 [K02913]
  rpmH (C3B55_01018): 50S ribosomal protein L34 [K02914]
  rpmI (C3B55_00790): 50S ribosomal protein L35 [K02916]
  rpmJ (C3B55_00298): 50S ribosomal protein L36 [K02919]

The pathway described above: Ribosome - Candidatus Pseudomonas adelgestsugas
KEGG pathway pade03010
Class: Genetic Information Processing > Translation
